One subsystem of AGORA2 Mobiluncus curtisii subsp holmesii ATCC 35242, a genome-scale metabolic model of Mobiluncus curtisii subsp holmesii ATCC 35242, version 2.01: 18 reactions and 23 genes.
Reactions are grouped by the subsystem they have in other AGORA2 strains.

- 5-Aminopentanoate + Lipoate <=> dihydrolipoate + H+ + D-proline in the cytoplasm. 5-Aminopentanoate:lipoate oxidoreductase (cyclizing) (EC 1.4.1.12, 1.21.4.1), encoded by WP_004007776.1.
- 5-Deoxyadenosine + H2O => 5-deoxyribose + Adenine in the cytoplasm. 5-deoxyadenosine nuclosidase, no gene assigned.
- N-acetyl-L-glutamate(2-) + ATP => N-acetyl-L-gamma-glutamyl phosphate(3-) + ADP in the cytoplasm. acetylglutamate kinase (EC 2.7.2.8), encoded by 887899.3.618_19.peg.
- N(2)-acetyl-L-ornithine + 2-Oxoglutarate <=> 2-acetamido-5-oxopentanoate + L-glutamate in the cytoplasm. acetylornithine transaminase (EC 2.6.1.11), encoded by 887899.3.616_7.peg.
- L-arginine + H2O => L-citrulline + Ammonium in the cytoplasm. Arginine deiminase (EC 3.5.3.6), encoded by WP_004006599.1 or HMPREF0576_RS02200 or HMPREF0576_RS02200 or WP_004006599.1.
- ATP + CO2 + Ammonium <=> ADP + Carbamoyl phosphate + 2 H+ in the cytoplasm. Carbamate kinase (EC 2.7.2.2), encoded by HMPREF0576_RS02210 or WP_004010532.1.
- N(2)-acetyl-L-ornithine + Carbamoyl phosphate => N-Acetyl-L-citrulline + phosphate in the cytoplasm. N-acetylornithine carbamoyltransferase (EC 2.1.3.9), encoded by WP_004008240.1 or HMPREF0576_RS03600 or WP_004008241.1 or WP_004010714.1.
- 2-Oxoglutarate + erythro-4-hydroxy-L-glutamate(1-) => 4-hydroxy-2-oxoglutarate(2-) + L-glutamate in the cytoplasm. L-Erythro-4-Hydroxyglutamate:2-Oxoglutarate Aminotransferase (EC 2.6.1.1), encoded by WP_004011303.1 or WP_004011061.1 or HMPREF0576_RS05620.
- 4-hydroxy-2-oxoglutarate(2-) <=> glyoxylate + Pyruvate in the cytoplasm. 2-dehydro-3-deoxy-phosphogluconate aldolase (EC 4.1.2.14), encoded by (HMPREF0576_RS08140 and HMPREF0576_RS08140) or HMPREF0576_RS08140.
- gamma-glutamyl-gamma-butyraldehyde + H2O + NADP+ <=> gamma-glutamyl-gamma aminobutyric acid + 2 H+ + NADPH in the cytoplasm. gamma-glutamyl-gamma aminobutyric acid dehydrogenase (EC 1.2.1.-), encoded by WP_004008640.1 or HMPREF0576_RS08030.
- gamma-glutamyl-gamma-butyraldehyde + H2O + NAD+ <=> gamma-glutamyl-gamma aminobutyric acid + 2 H+ + NADH in the cytoplasm. Gamma-glutamyl-gamma aminobutyric acid dehydrogenase, NAD (EC 1.2.1.-), encoded by HMPREF0576_RS08030 or WP_004008640.1.
- 5-Methylthioadenosine + H2O => 5-Methylthio-D-ribose + Adenine in the cytoplasm. methylthioadenosine nucleosidase (EC 3.2.2.16), encoded by (HMPREF0576_RS08275 or WP_004011461.1) and HMPREF0576_RS08275.
- NADP+ + L-proline <=> 1-Pyrroline-5-carboxylate + 2 H+ + NADPH in the cytoplasm. L-ProlineNADP+ 5-oxidoreductase (EC 1.5.1.2), encoded by WP_004010889.1 or HMPREF0576_RS04610.
- NAD+ + L-proline => 1-Pyrroline-5-carboxylate + 2 H+ + NADH in the cytoplasm. L-ProlineNAD+ 5-Oxidoreductase (EC 1.5.1.2, 1.5.99.8), encoded by WP_004010889.1 or HMPREF0576_RS04610.
- FAD + L-proline => 1-Pyrroline-5-carboxylate + FADH2 + H+ in the cytoplasm. Proline Dehydrogenase (EC 1.5.-.-, 1.5.99.8), encoded by HMPREF0576_RS03290.
- trans-4-hydroxy-L-proline + FAD <=> L-1-Pyrroline-3-hydroxy-5-carboxylate + FADH2 + H+ in the cytoplasm. Proline dehydrogenase (trans-4-Hydroxy-L-proline) (EC 1.5.99.8), encoded by HMPREF0576_RS03290.
- Putrescine + Spermidine <=> trimethylenediaminium + Homospermidine in the cytoplasm. Spermidine:putrescine 4-aminobutyltransferase, encoded by WP_004010275.1.
- 2 H2O + 2 H+ + N2-Succinyl-L-arginine => CO2 + 2 Ammonium + N2-Succinyl-L-ornithine in the cytoplasm. Succinylarginine dihydrolase (EC 2.6.1.69), encoded by WP_004006599.1 or HMPREF0576_RS02200.

Subsystem: Arginine and proline metabolism